Organism: Triticum dicoccoides
Source: MapMan bin assignment (PLAZA 5.0)

Genes assigned to this bin (2):
- LOC119352890 (protein MRG1-like)
- LOC119361916 (protein MRG1-like)

MapMan bin: Chromatin organisation > post-translational histone modification > histone acetylation > NuA4 histone acetyltransferase complex > TINTIN module > methylation reader component MRG
Identifier: 12.3.1.1.3.2
Parent bin: Chromatin organisation > post-translational histone modification > histone acetylation > NuA4 histone acetyltransferase complex > TINTIN module
